FAD biosynthesis in Actinomadura decatromicini

Class: Cofactor biosynthesis. Proteins placed by automatic annotation (unreviewed entries).

Sub-pathway: FAD from FMN
Step 1 of 1: FAD synthase (EC 2.7.7.2); riboflavin kinase (EC 2.7.1.26). Genes: FXF68_21505 (A0A5D3FJ38)
  FMN + ATP + H(+) = FAD + diphosphate [RHEA:17237]
  riboflavin + ATP = FMN + ADP + H(+) [RHEA:14357]
